Phytohormone action > auxin > conjugation and degradation > SAM dependent carboxyl methyltransferase (IAMT1)
Fragaria vesca, MapMan bin assignment (PLAZA 5.0)

Identifier: 11.2.3.3
Parent bin: Phytohormone action > auxin > conjugation and degradation

Genes assigned to this bin (1):
- FvH4_3g23570
